Non-homologous end-joining - Cryptosporidium parvum
KEGG pathway cpv03450
Organism: Cryptosporidium parvum (Eukaryotes > Protists > Alveolates > Apicomplexans)
Derived from the reference map by orthology, which does not show that the pathway is active here.
Class: Genetic Information Processing > Replication and repair

## Genes
- cgd1_2410: RAD50 [K10866; EC 3.6.-.-]
- cgd1_1420: DNA repair and meiosis protein Mre11 (emb|CAB50793.1) [K10865]
- cgd7_2140: flap endonuclease 1 [K04799; EC 3.1.-.-]
